Pathway: Selenocompound metabolism - Dehalococcoides sp. UCH007
KEGG pathway duc00450
Organism: Dehalococcoides sp. UCH007 (Prokaryotes > Bacteria > Chloroflexota > Dehalococcoides)
Derived from the reference map by orthology, which does not show that the pathway is active here.
Class: Metabolism > Metabolism of other amino acids

[Reactions]
* L-Selenomethionine => Selenomethionyl-tRNA(Met). ATP + L-Selenomethionine + tRNA(Met) <=> AMP + Diphosphate + Selenomethionyl-tRNA(Met) (R04773, EC 6.1.1.10). Catalysed by methionyl-tRNA synthetase: metG (UCH007_03230).
* Selenite => Hydrogen selenide. Hydrogen selenide + 3 NADP+ + 3 H2O <=> Selenite + 3 NADPH + 5 H+ (R03596, EC 1.8.1.9). Catalysed by thioredoxin reductase (NADPH): trxB (UCH007_04700).
* Methylselenic acid => Methaneselenol. 2 NADPH + 2 H+ + Methylselenic acid <=> 2 NADP+ + 2 H2O + Methaneselenol (R09372, EC 1.8.1.9). Catalysed by thioredoxin reductase (NADPH): trxB.
